Ribosome 50S subunit in Desulfuromonas soudanensis WTL

Genome GCF_001278055.1 (Thermodesulfobacteriota); 33 of 33 orthologous groups present.

- RplA, Ribosomal protein L1 (COG0081): DSOUD_RS13995 (WP_053551593.1, 233 aa)
- RplB, Ribosomal protein L2 (COG0090): DSOUD_RS13930 (WP_053551580.1, 274 aa)
- RplC, Ribosomal protein L3 (COG0087): DSOUD_RS13945 (WP_279330764.1, 211 aa)
- RplD, Ribosomal protein L4 (COG0088): DSOUD_RS13940 (WP_053551582.1, 206 aa)
- RplE, Ribosomal protein L5 (COG0094): DSOUD_RS13885 (WP_053551571.1, 183 aa)
- RplF, Ribosomal protein L6P/L9E (COG0097): DSOUD_RS13875 (WP_053551569.1, 178 aa)
- RplI, Ribosomal protein L9 (COG0359): DSOUD_RS13070 (WP_053551427.1, 148 aa)
- RplJ, Ribosomal protein L10 (COG0244): DSOUD_RS13990 (WP_053551592.1, 172 aa)
- RplK, Ribosomal protein L11 (COG0080): DSOUD_RS14000 (WP_053551594.1, 140 aa)
- RplL, Ribosomal protein L7/L12 (COG0222): DSOUD_RS13985 (WP_053551591.1, 125 aa)
- RplM, Ribosomal protein L13 (COG0102): DSOUD_RS06665 (WP_053550279.1, 142 aa)
- RplN, Ribosomal protein L14 (COG0093): DSOUD_RS13895 (WP_053551573.1, 122 aa)
- RplO, Ribosomal protein L15 (COG0200): DSOUD_RS13855 (WP_053551565.1, 146 aa)
- RplP, Ribosomal protein L16/L10AE (COG0197): DSOUD_RS13910 (WP_053551576.1, 141 aa)
- RplQ, Ribosomal protein L17 (COG0203): DSOUD_RS13810 (WP_053551556.1, 169 aa)
- RplR, Ribosomal protein L18 (COG0256): DSOUD_RS13870 (WP_053551568.1, 122 aa)
- RplS, Ribosomal protein L19 (COG0335): DSOUD_RS14415 (WP_053551666.1, 115 aa)
- RplT, Ribosomal protein L20 (COG0292): DSOUD_RS09590 (WP_053550802.1, 118 aa)
- RplU, Ribosomal protein L21 (COG0261): DSOUD_RS02480 (WP_053549517.1, 102 aa)
- RplV, Ribosomal protein L22 (COG0091): DSOUD_RS13920 (WP_053551578.1, 110 aa)
- RplW, Ribosomal protein L23 (COG0089): DSOUD_RS13935 (WP_053551581.1, 95 aa)
- RplX, Ribosomal protein L24 (COG0198): DSOUD_RS13890 (WP_053551572.1, 109 aa)
- RplY, Ribosomal protein L25 (general stress protein Ctc) (COG1825): DSOUD_RS13105 (WP_053551434.1, 201 aa)
- RpmA, Ribosomal protein L27 (COG0211): DSOUD_RS02475 (WP_053549516.1, 84 aa)
- RpmB, Ribosomal protein L28 (COG0227): DSOUD_RS08280 (WP_053550571.1, 63 aa)
- RpmC, Ribosomal protein L29 (COG0255): DSOUD_RS13905 (WP_053551575.1, 62 aa)
- RpmD, Ribosomal protein L30/L7E (COG1841): DSOUD_RS13860 (WP_053551566.1, 59 aa)
- RpmE, Ribosomal protein L31 (COG0254): DSOUD_RS15690 (WP_053551894.1, 69 aa)
- RpmF, Ribosomal protein L32 (COG0333): DSOUD_RS17850 (WP_082351191.1, 59 aa)
- RpmG, Ribosomal protein L33 (COG0267): DSOUD_RS14020 (WP_053551597.1, 49 aa)
- RpmH, Ribosomal protein L34 (COG0230): DSOUD_RS18130 (WP_082351373.1, 49 aa)
- RpmI, Ribosomal protein L35 (COG0291): DSOUD_RS09595 (WP_053550803.1, 65 aa)
- RpmJ, Ribosomal protein L36 (COG0257): DSOUD_RS13835 (WP_053551561.1, 37 aa)
